One subsystem of EMBL GEMs Moorea producens PAL 8 15 08 1, a genome-scale metabolic model of Moorea producens PAL 8 15 08 1: 12 reactions and 16 genes.
The model file names no subsystems; reactions are grouped by the subsystem or pathway that their identifiers have in BiGG, VMH, KEGG or MetaCyc, so a group may be only a fragment of its pathway.

1. Aspartate kinase, EC 2.7.2.4
   L-Aspartate + ATP ⇌ 4-Phospho-L-aspartate + ADP  (cytosol)
   Genes: WP_070391427.1

2. L-allo-threonine dehydrogenase, EC 1.1.1.381
   L-Allo-threonine + Nicotinamide adenine dinucleotide phosphate ⇌ L-2-Amino-3-oxobutanoate + H+ + Nicotinamide adenine dinucleotide phosphate - reduced  (cytosol)
   Genes: WP_070393164.1 or WP_070394924.1

3. Dihydrodipicolinate synthase
   L-Aspartate 4-semialdehyde + Pyruvate → 2,3-Dihydrodipicolinate + H+ + 2 H2O  (cytosol)
   Genes: WP_070394325.1

4. Dihydrodipicolinate reductase (NADPH), EC 1.3.1.26
   2,3-Dihydrodipicolinate + H+ + Nicotinamide adenine dinucleotide phosphate - reduced → Nicotinamide adenine dinucleotide phosphate + 2,3,4,5-Tetrahydrodipicolinate  (cytosol)
   Genes: WP_070394274.1

5. Tetrahydrodipicolinate succinylase, EC 2.3.1.117
   H2O + Succinyl-CoA + 2,3,4,5-Tetrahydrodipicolinate → Coenzyme A + N-Succinyl-2-L-amino-6-oxoheptanedioate  (cytosol)
   Genes: WP_070397045.1 or WP_083305507.1

6. Succinyldiaminopimelate transaminase, EC 2.6.1.17
   2-Oxoglutarate + N-Succinyl-LL-2,6-diaminoheptanedioate ⇌ L-Glutamate + N-Succinyl-2-L-amino-6-oxoheptanedioate  (cytosol)
   Genes: WP_070394814.1

7. Homoserine kinase, EC 2.7.1.39
   ATP + L-Homoserine → ADP + H+ + O-Phospho-L-homoserine  (cytosol)
   Genes: WP_070392438.1

8. Threonine synthase, EC 4.2.3.1
   H2O + O-Phospho-L-homoserine → Phosphate + L-Threonine  (cytosol)
   Genes: WP_070392092.1 or WP_070394669.1 or WP_083305613.1

9. Succinyl-diaminopimelate desuccinylase, EC 3.5.1.18
   H2O + N-Succinyl-LL-2,6-diaminoheptanedioate → LL-2,6-Diaminoheptanedioate + Succinate  (cytosol)

10. Diaminopimelate epimerase, EC 5.1.1.7
   LL-2,6-Diaminoheptanedioate ⇌ Meso-2,6-Diaminoheptanedioate  (cytosol)
   Genes: WP_070391155.1

11. Diaminopimelate decarboxylase, EC 4.1.1.20
   Meso-2,6-Diaminoheptanedioate + H+ → CO2 + L-Lysine  (cytosol)
   Genes: WP_070395452.1 or WP_070396095.1

12. Lysine decarboxylase, EC 4.1.1.18
   H+ + L-Lysine → 1,5-Diaminopentane + CO2  (cytosol)
   Genes: WP_070391397.1

Subsystem: Threonine and Lysine Metabolism